steviol glucoside biosynthesis (rebaudioside A biosynthesis)

Organism: Helianthus annuus
Source: SunflowerCyc enzyme list, placed on PMN pathways by enzyme name (computationally predicted pathway/genome database)

Identifier: PWY-7071
Pathway class: Diterpenoid Biosynthesis
Evidence in the reference record: computational

Summary (from the reference record of this pathway):
Steviol glucosides are the sweet principles found in Stevia rebaundiana and are worldwide increasingly used as natural, low-calorie sweeteners that substitute for sucrose to counteract growing incidence of obesity and diabetes. Stevioside has been reported to be 300 times sweeter than sucrose [PMID 18556105]. The main steviol glucosides stevioside and rebaudioside A are also thermostable making them suitable for use in cooked foods. Because of the extensive use of steviol glucosides in human health and food these compounds have been thoroughly investigated and found to be neither genotoxic [PMID 19427890] [PMID 18556105] nor carcinogen or toxic in reproduction processes and have been approved for diabetes patients [PMID 22492420] [PMID 18555575] [PMID 14561506]. Steviol glucosides have also been reported to be effective in various in vitro anticancer tests acting as chemopreventive agents for chemical carcinogenesis [PMID 19131254] and offer therapeutic benefits through anti-inflammatory and immunomodulatory actions [PMID 19000919]. The steviol glucosides have been found to be efficient scavengers of reactive oxygen species (ROS) indicating their involvement in the antioxidant defense strategy of plants to thwart oxidative stress [PMID 21043580]. All the glucosidic derivatives of steviol (see steviol biosynthesis) shown in the steviol glucoside biosynthesis (rebaudioside A biosynthesis) have been detected in varying amounts in Stevia rebaundiana [PMID 21417451] [PMID 20102764]. Three out of four UDP glucosyltransferases involved in the steviol glucoside biosynthesis have been isolated from EST collections and shown to regio-selectively glucosylate multiple steps in the pathway [PMID 15610349] [PMID 16667943] [PMID 7646064]. The recombinant UTG85C2 glucosylated the C-13 hydroxyl group catalyzing the conversion of steviol to steviolmonoside [PMID 15610349] and was also capable to act in tandem with an endogenous Arabidopsis enzyme to glucosylate 19-O-β-glucopyranosyl-steviol forming rubusoside [PMID 16786291]. UTG74G1 acted on the C-19-hydroxyl of the C-4 carboxyl group catalyzing the formation of the corresponding glucosyl esters. UTG74G1 exhibited multiple glucosylation activities towards steviol forming 19-O-β-glucopyranosyl-steviol, steviolmonoside resulting in rubusoside synthesis and the glucosylation of steviolbioside producing stevioside [PMID 15610349]. The last characterized UTG, i.e. UTG76G1 was shown to transfer glucose to the C-2' and C-3' of the 13-O-glucose and catalyzed the glucosylation of steviolbioside forming rebaudioside B, and stevioside resulting in the production of rebaudioside A. The remaining fourth, and so far unidentified UGT is thought to be involved in the glucosylation of steviolmonoside producing steviolbioside and rubusoside glucosylation which would form stevioside [PMID 15610349]. The main route from steviol towards rebaudioside A based on the existing biochemical data has been proposed to be steviol to steviolmonoside, steviolbioside, stevioside and finally rebaudioside A. Steviobioside seems to be an common intermediate of two routes leading to rebaudioside A, one via stevioside and the other having rebaudioside B as intermediate [PMID 15610349]. Based on the correlation of transcripts and steviol glucoside accumulation the entry reaction catalyzed by UTG85C2 has been proposed to be the rate-limiting step of the pathway [PMID 21477883].

Steps:
1. steviol + UDP-α-D-glucose => 19-O-β-glucopyranosyl-steviol + UDP + H+ (EC 2.4.1; RXN-13520)
   enzyme: steviol 19-O-UDP glucosyltransferase, encoded by HanXRQChr09g0238951, HanXRQChr09g0239121, HanXRQChr09g0238931, HanXRQChr09g0238981, HanXRQChr09g0238971, HanXRQChr09g0239041
2. steviol + UDP-α-D-glucose => steviolmonoside + UDP + H+ (EC 2.4.1; RXN-13511)
   enzyme: steviol UDP glucosyltransferase, encoded by HanXRQChr04g0101961, HanXRQChr04g0101951, HanXRQChr07g0188221, HanXRQChr04g0102111, HanXRQChr04g0102101, HanXRQChr04g0105031, HanXRQChr09g0269601, HanXRQChr09g0266421, HanXRQChr09g0266411, HanXRQChr05g0136591, HanXRQChr03g0081081, HanXRQChr03g0081091, HanXRQChr02g0036791, HanXRQChr02g0034671, HanXRQChr02g0034661
3. steviolmonoside + UDP-α-D-glucose => steviolbioside + UDP + H+ (EC 2.4.1; RXN-13513)
   no enzyme is linked to this step in the database
4. steviolbioside + UDP-α-D-glucose => rebaudioside B + UDP + H+ (EC 2.4.1; RXN-13516)
   enzyme: steviolbioside 3'-O-UDP glucosyltransferase, encoded by HanXRQChr10g0316491, HanXRQChr07g0201941, HanXRQChr07g0202301, HanXRQChr07g0201991, HanXRQChr07g0201931, HanXRQChr07g0201971, HanXRQChr07g0201951, HanXRQChr09g0243411, HanXRQChr09g0243871, HanXRQChr14g0458641, HanXRQChr14g0458541, HanXRQChr14g0458581, HanXRQChr14g0458621, HanXRQChr14g0458531, HanXRQChr14g0458651, HanXRQChr14g0458661, HanXRQChr14g0458511, HanXRQChr14g0458601, HanXRQChr03g0084551, HanXRQChr03g0084631, HanXRQChr03g0084581, HanXRQChr03g0084541, HanXRQChr15g0496181, HanXRQChr15g0496171, HanXRQChr15g0496341, HanXRQChr15g0496361, HanXRQChr02g0050521, HanXRQChr02g0050511, HanXRQChr10g0316471, HanXRQChr10g0316461, HanXRQChr10g0316481
5. rebaudioside B + UDP-α-D-glucose => rebaudioside A + UDP + H+ (EC 2.4.1; RXN-13518)
   enzyme: bebaudioside B 19-O-UDP glucosyltransferase, encoded by HanXRQChr09g0238951, HanXRQChr09g0239121, HanXRQChr09g0238931, HanXRQChr09g0238981, HanXRQChr09g0238971, HanXRQChr09g0239041
6. steviolmonoside + UDP-α-D-glucose => rubusoside + UDP + H+ (EC 2.4.1; RXN-13512)
   enzyme: steviolmonoside 19-O-UDP glucosyltransferase, encoded by HanXRQChr09g0238951, HanXRQChr09g0239121, HanXRQChr09g0238931, HanXRQChr09g0238981, HanXRQChr09g0238971, HanXRQChr09g0239041
   follows step 2
7. 19-O-β-glucopyranosyl-steviol + UDP-α-D-glucose => rubusoside + UDP + H+ (EC 2.4.1; RXN-13521)
   no enzyme is linked to this step in the database
   follows step 1
8. rubusoside + UDP-α-D-glucose => stevioside + UDP + H+ (EC 2.4.1; RXN-13515)
   no enzyme is linked to this step in the database
   follows step 6
9. steviolbioside + UDP-α-D-glucose => stevioside + UDP + H+ (EC 2.4.1; RXN-13514)
   enzyme: steviolbioside 19-O-UDP glucosyltransferase, encoded by HanXRQChr09g0238951, HanXRQChr09g0239121, HanXRQChr09g0238931, HanXRQChr09g0238981, HanXRQChr09g0238971, HanXRQChr09g0239041
   follows step 3
10. stevioside + UDP-α-D-glucose => rebaudioside A + UDP + H+ (EC 2.4.1; RXN-13517)
   enzyme: stevioside 3'-O-UDP glucosyltransferase, encoded by HanXRQChr10g0316491, HanXRQChr07g0201941, HanXRQChr07g0202301, HanXRQChr07g0201991, HanXRQChr07g0201931, HanXRQChr07g0201971, HanXRQChr07g0201951, HanXRQChr09g0243411, HanXRQChr09g0243871, HanXRQChr14g0458641, HanXRQChr14g0458541, HanXRQChr14g0458581, HanXRQChr14g0458621, HanXRQChr14g0458531, HanXRQChr14g0458651, HanXRQChr14g0458661, HanXRQChr14g0458511, HanXRQChr14g0458601, HanXRQChr03g0084551, HanXRQChr03g0084631, HanXRQChr03g0084581, HanXRQChr03g0084541, HanXRQChr15g0496181, HanXRQChr15g0496171, HanXRQChr15g0496341, HanXRQChr15g0496361, HanXRQChr02g0050521, HanXRQChr02g0050511, HanXRQChr10g0316471, HanXRQChr10g0316461, HanXRQChr10g0316481
   follows step 8

Genes (52): HanXRQChr09g0238951, HanXRQChr09g0239121, HanXRQChr09g0238931, HanXRQChr09g0238981, HanXRQChr09g0238971, HanXRQChr09g0239041, HanXRQChr04g0101961, HanXRQChr04g0101951, HanXRQChr07g0188221, HanXRQChr04g0102111, HanXRQChr04g0102101, HanXRQChr04g0105031, HanXRQChr09g0269601, HanXRQChr09g0266421, HanXRQChr09g0266411, HanXRQChr05g0136591, HanXRQChr03g0081081, HanXRQChr03g0081091, HanXRQChr02g0036791, HanXRQChr02g0034671, HanXRQChr02g0034661, HanXRQChr10g0316491, HanXRQChr07g0201941, HanXRQChr07g0202301, HanXRQChr07g0201991, HanXRQChr07g0201931, HanXRQChr07g0201971, HanXRQChr07g0201951, HanXRQChr09g0243411, HanXRQChr09g0243871, HanXRQChr14g0458641, HanXRQChr14g0458541, HanXRQChr14g0458581, HanXRQChr14g0458621, HanXRQChr14g0458531, HanXRQChr14g0458651, HanXRQChr14g0458661, HanXRQChr14g0458511, HanXRQChr14g0458601, HanXRQChr03g0084551, HanXRQChr03g0084631, HanXRQChr03g0084581, HanXRQChr03g0084541, HanXRQChr15g0496181, HanXRQChr15g0496171, HanXRQChr15g0496341, HanXRQChr15g0496361, HanXRQChr02g0050521, HanXRQChr02g0050511, HanXRQChr10g0316471, HanXRQChr10g0316461, HanXRQChr10g0316481
